# RNA processing > RNA modification > mRNA methylation > N6-methyladenosine demethylation > demethylase (ALKBH10)

Organism: Oryza sativa ssp. indica
Source: MapMan bin assignment (PLAZA 5.0)

Genes assigned to this bin (1):
- OsR498G0510797600.01

Identifier: 16.5.8.3.2
Parent bin: RNA processing > RNA modification > mRNA methylation > N6-methyladenosine demethylation
